Organism: Glycine max
Source: MapMan bin assignment (MapMan store resource 533)

Genes assigned to this bin (2):
- LOC100796145 (small ribosomal subunit biogenesis GTPase RsgA 1, mitochondrial)
- LOC100801862 (small ribosomal subunit biogenesis GTPase RsgA 1, mitochondrial)

MapMan bin: Protein biosynthesis > organelle machinery > plastidial ribosome biogenesis > plastidial ribosome-associated proteins > ribosome biogenesis factor (RsgA)
Identifier: 17.6.2.4.4
Parent bin: Protein biosynthesis > organelle machinery > plastidial ribosome biogenesis > plastidial ribosome-associated proteins
